Pathway: Quorum sensing - Acinetobacter proteolyticus
KEGG pathway aprl02024
Organism: Acinetobacter proteolyticus (Prokaryotes > Bacteria > other Gammaproteobacteria > Acinetobacter)
Derived from the reference map by orthology, which does not show that the pathway is active here.
Only part of this genome's gene assignments is listed here.
Class: Cellular Processes > Cellular community - prokaryotes

[Genes]
* PY247_16930: phospholipase C, phosphocholine-specific [K01114; EC 3.1.4.3]
* ribA (PY247_07650): GTP cyclohydrolase II [K01497; EC 3.5.4.25]
* PY247_15835: 3-deoxy-7-phosphoheptulonate synthase [K01626; EC 2.5.1.54]
* PY247_17150: 3-deoxy-7-phosphoheptulonate synthase [K01626; EC 2.5.1.54]
* trpE (PY247_03685): anthranilate synthase component I [K01657; EC 4.1.3.27]
* PY247_21175: aminodeoxychorismate\/anthranilate synthase component II [K01658; EC 4.1.3.27]
* secB (PY247_08575): preprotein translocase subunit SecB [K03071]
* yidC (PY247_05625): YidC/Oxa1 family membrane protein insertase [K03217]
* hfq (PY247_13760): host factor-I protein [K03666]
* PY247_01185: ATP-binding protein [K07645; EC 2.7.13.3]
* PY247_19980: ATP-binding protein [K07645; EC 2.7.13.3]
* PY247_16795: transcriptional repressor [K09823]
* ribD (PY247_03915): bifunctional diaminohydroxyphosphoribosylaminopyrimidine deaminase/5-amino-6-(5-phosphoribosylamino)uracil reductase RibD [K11752; EC 3.5.4.26, 1.1.1.193]
* PY247_20455: N-acyl homoserine lactonase family protein [K13075; EC 3.1.1.81]
* PY247_11875: efflux RND transporter periplasmic adaptor subunit [K18306]
